N(7)-methylguanine-tRNA biosynthesis in Pontibacillus yanchengensis Y32

Class: tRNA modification. Proteins placed by automatic annotation (unreviewed entries).

Member: tRNA (guanine(46)-N(7))-methyltransferase (EC 2.1.1.33). Genes: trmB (N782_03425, A0A0A2TCV2)
  guanosine(46) in tRNA + S-adenosyl-L-methionine = N(7)-methylguanosine(46) in tRNA + S-adenosyl-L-homocysteine [RHEA:42708]
